EMBL GEMs Spirochaeta lutea JC230: Fructose and mannose metabolism
Organism: Spirochaeta lutea JC230
3 reactions and 1 gene.
The model file names no subsystems; reactions are grouped by the subsystem or pathway that their identifiers have in BiGG, VMH, KEGG or MetaCyc, so a group may be only a fragment of its pathway.

1. D Fructose 1 phosphate D glyceraldehyde 3 phosphate lyase (FBA2), EC 4.1.2.13
   D-Fructose 1-phosphate <-> Dihydroxyacetone phosphate + D-Glyceraldehyde  (cytosol)

2. Mannose 1 phosphate guanylyltransferase (MAN1PT), EC 2.7.7.13
   GTP + H+ + D-Mannose 1-phosphate -> GDP-D-mannose + Diphosphate  (cytosol)
   Genes: WP_081942191.1

3. D sorbitol dehydrogenase  D fructose producing (SBTD_D2), EC 1.1.1.15
   NAD+ + D-Sorbitol -> D-Fructose + H+ + NADH  (cytosol)